Degradation of flavonoids - Glutamicibacter protophormiae
KEGG pathway gpr00946
Organism: Glutamicibacter protophormiae (Prokaryotes > Bacteria > Actinomycetota > Glutamicibacter)
The steps and any description are KEGG's general ones. This genome's genes are matched to them by orthology.
Only part of this genome's gene assignments is listed here.
Class: Metabolism > Biosynthesis of other secondary metabolites

## Reactions
* Daidzin => Daidzein. Daidzin + H2O <=> Daidzein + beta-D-Glucose (R13051, EC 3.2.1.21). Catalysed by beta-glucosidase: JQN66_02380.
* Genistin => Genistein. Genistin + H2O <=> Genistein + beta-D-Glucose (R13052, EC 3.2.1.21). Catalysed by beta-glucosidase: JQN66_02380.
* Isoquercitrin => Quercetin. Isoquercitrin + H2O <=> Quercetin + beta-D-Glucose (R13065, EC 3.2.1.21). Catalysed by beta-glucosidase: JQN66_02380.
* Naringenin 7-O-beta-D-glucoside => Naringenin. Naringenin 7-O-beta-D-glucoside + H2O <=> Naringenin + beta-D-Glucose (R13081, EC 3.2.1.21). Catalysed by beta-glucosidase: JQN66_02380.
